Polycyclic aromatic hydrocarbon degradation in Streptococcus chosunensis
Subsystem of 1433516.3 (emmamglass/ProbioticsAndWomensHealth), a genome-scale metabolic model of Streptococcus chosunensis. It holds 4 reactions and 1 gene.
The model file names no subsystems; reactions are grouped by the subsystem or pathway that their identifiers have in BiGG, VMH, KEGG or MetaCyc, so a group may be only a fragment of its pathway.
The model names genes by KEGG entries, such as pbm:CL52_14600. These are probably homologs, not this organism's own genes.

1. anthracene,NADH:oxygen oxidoreductase (1,2-hydroxylating) (rxn07518_c), EC 1.14.12.12
   Anthracene + NADH + O2 + H+ → cis-1,2-Anthracenediol + NAD  (cytosol)
   Genes: pbm:CL52_14600

2. R09159 (rxn16021_c), EC 1.14.12.12
   Benzpyrene + NADH + O2 + H+ → Benzo[a]pyrene-cis-9,10-dihydrodiol + NAD  (cytosol)
   Genes: pbm:CL52_14600

3. rxn11655 (rxn11655_c), EC 1.14.12.12
   Fluorene + NADH + O2 + H+ → (+)-(1R,2S)-cis-3,4-Dihydroxy-3,4-dihyd + NAD  (cytosol)
   Genes: pbm:CL52_14600

4. Fluorene,Nadh:Oxygen Oxidoreductase (rxn11654_c), EC 1.14.-.-, 1.14.12.-, 1.14.12.12
   NADH + O2 + H+ + Fluorene → 9-Fluorenol + H2O + NAD  (cytosol)
   Genes: pbm:CL52_14600